Organism: Rahnella aceris Y9602, genome GCF_000187705.1 (Gammaproteobacteria); 10 of 11 orthologous groups of one pathway present.

- Cdd, Cytidine deaminase (COG0295; EC 3.5.4.5): RAHAQ_RS07175 (WP_015689569.1, 294 aa)
- SsnA, Cytosine deaminase (COG0402; EC 3.5.4.1): RAHAQ_RS01365 (WP_013573625.1, 427 aa), RAHAQ_RS02080 (WP_013573752.1, 452 aa), RAHAQ_RS09450 (WP_013575209.1, 426 aa), RAHAQ_RS09470 (WP_013575213.1, 478 aa), RAHAQ_RS10745 (WP_013575470.1, 457 aa), RAHAQ_RS11045 (WP_013575530.1, 450 aa), RAHAQ_RS20165 (WP_223510381.1, 466 aa)
- Upp, Uracil phosphoribosyltransferase (COG0035; EC 2.4.2.9): RAHAQ_RS16265 (WP_013576561.1, 208 aa)
- Udk, Uridine kinase (COG0572; EC 2.7.1.48): RAHAQ_RS08755 (WP_013575064.1, 213 aa)
- DeoA, Thymidine phosphorylase (COG0213; EC 2.4.2.4): RAHAQ_RS18980 (WP_013577100.1, 442 aa)
- NrdB, Ribonucleotide reductase beta subunit (COG0208; EC 1.17.4.1): RAHAQ_RS03825 (WP_013574094.1, 327 aa), RAHAQ_RS06500 (WP_013574613.1, 376 aa)
- NrdA, Ribonucleotide reductase alpha subunit (COG0209; EC 1.17.4.1): RAHAQ_RS03830 (WP_013574095.1, 720 aa), RAHAQ_RS06505 (WP_013574614.1, 760 aa)
- Tdk, Thymidine kinase (COG1435; EC 2.7.1.21): RAHAQ_RS13120 (WP_013575949.1, 202 aa)
- Udp, Uridine phosphorylase (COG2820; EC 2.4.2.3): RAHAQ_RS20730 (WP_013577439.1, 253 aa)
- URH1, Pyrimidine-specific ribonucleoside hydrolase (COG1957; EC 3.2.2.8): RAHAQ_RS05475 (WP_013574415.1, 315 aa), RAHAQ_RS23485 (WP_013577974.1, 320 aa), RAHAQ_RS23490 (WP_013577975.1, 316 aa)
Not found in this genome: PyrR (COG2065)

Pathway or system: Pyrimidine salvage.
